One subsystem of EMBL GEMs Glycomyces sambucus CGMCC 4 3147, a genome-scale metabolic model of Glycomyces sambucus CGMCC 4 3147: 20 reactions and 14 genes.
The model file names no subsystems; reactions are grouped by the subsystem or pathway that their identifiers have in BiGG, VMH, KEGG or MetaCyc, so a group may be only a fragment of its pathway.

1. Homoserine O trans acetylase, EC 2.3.1.31
   Acetyl-CoA + L-Homoserine ⇌ CoA + O Acetyl L homoserine  (cytosol)
   Genes: WP_091042240.1

2. O acetylhomoserine  thiol  lyase, EC 2.5.1.49
   Hydrogen sulfide + O Acetyl L homoserine → Acetate + H+ + L-Homocysteine  (cytosol)
   Genes: WP_091042240.1

3. Adenosylhomocysteinase, EC 3.3.1.1
   S-Adenosyl-L-homocysteine + H2O ⇌ Adenosine + L-Homocysteine  (cytosol)
   Genes: WP_091048023.1

4. Cystathionine beta synthase, EC 4.2.1.22
   L-Homocysteine + L-Serine → L-Cystathionine + H2O  (cytosol)
   Genes: WP_091054455.1

5. Cystathionine g lyase, EC 4.4.1.1
   L-Cystathionine + H2O → 2-Oxobutanoate + L-Cysteine + Ammonium  (cytosol)
   Genes: WP_091050754.1 or WP_091054084.1

6. O-succinylhomoserine lyase (L-cysteine), EC 2.5.1.48
   L-Cysteine + O-Succinyl-L-homoserine → L-Cystathionine + H+ + Succinate  (cytosol)
   Genes: WP_091042240.1 or WP_091050754.1

7. Cystathionine b-lyase, EC 4.4.1.8
   L-Cystathionine + H2O → L-Homocysteine + Ammonium + Pyruvate  (cytosol)
   Genes: WP_091042240.1 or WP_091050754.1 or WP_091054143.1

8. Homocysteine S-methyltransferase, EC 2.1.1.10
   S-Adenosyl-L-methionine + L-Homocysteine → S-Adenosyl-L-homocysteine + H+ + L-Methionine  (cytosol)
   Genes: WP_091052002.1

9. S-adenosylhomocysteine nucleosidase, EC 3.2.2.9
   S-Adenosyl-L-homocysteine + H2O → Adenine + S-Ribosyl-L-homocysteine  (cytosol)
   Genes: WP_091051847.1

10. Cytosine 5 methyltransferase, EC 2.1.1.37
   S-Adenosyl-L-methionine + Cytosine ⇌ S-Adenosyl-L-homocysteine + H+ + 5-Methylcytosine  (cytosol)

11. Methionine adenosyltransferase, EC 2.5.1.6
   ATP + H2O + L-Methionine → S-Adenosyl-L-methionine + Phosphate + Diphosphate  (cytosol)
   Genes: WP_091051037.1

12. Methionine g lyase, EC 4.4.1.11
   H2O + L-Methionine → 2-Oxobutanoate + Ammonium + Methanethiol  (cytosol)
   Genes: WP_091046049.1 or WP_091054084.1

13. Methionine oxidation (spontaneous)
   Hydrogen peroxide + L-Methionine → H2O + L-Methionine Sulfoxide  (cytosol)
   Genes: none (spontaneous)

14. L-methionine-S-oxide reductase, EC 1.8.4.14
   L-Methionine Sulfoxide + Reduced thioredoxin → H2O + L-Methionine + Oxidized thioredoxin  (cytosol)
   Genes: WP_091053959.1 and WP_091054474.1

15. Methionine oxidation 2 (spontaneous)
   Hydrogen peroxide + L-Methionine → H2O + L-methionine-R-sulfoxide  (cytosol)
   Genes: none (spontaneous)

16. L-methionine-R-sulfoxide reductase, EC 1.8.4.14
   L-methionine-R-sulfoxide + Reduced thioredoxin → H2O + L-Methionine + Oxidized thioredoxin  (cytosol)
   Genes: WP_091045334.1

17. Methionine synthase, EC 2.1.1.13
   5-Methyltetrahydrofolate + L-Homocysteine → H+ + L-Methionine + 5,6,7,8-Tetrahydrofolate  (cytosol)
   Genes: WP_091049755.1

18. Homoserine O-succinyltransferase, EC 2.3.1.46
   L-Homoserine + Succinyl-CoA → CoA + O-Succinyl-L-homoserine  (cytosol)

19. O-succinylhomoserine lyase (H2S), EC 2.5.1.48
   Hydrogen sulfide + O-Succinyl-L-homoserine → H+ + L-Homocysteine + Succinate  (cytosol)
   Genes: WP_091042240.1 or WP_091050754.1

20. O succinylhomoserine lyase  elimination   reversible, EC 4.2.99.9
   H2O + O-Succinyl-L-homoserine → 2-Oxobutanoate + H+ + Ammonium + Succinate  (cytosol)
   Genes: WP_091050754.1 or WP_091054084.1

Subsystem: Methionine Metabolism